Carbon fixation in photosynthetic organisms - Hoylesella saccharolytica JCM 17484
KEGG pathway hsac00710
Organism: Hoylesella saccharolytica JCM 17484 (Prokaryotes > Bacteria > Bacteroidota > Bacteroidales)
Projected from a reference pathway through KEGG orthologs, so not all of it need apply to this organism.
Only part of this genome's gene assignments is listed here.
Class: Metabolism > Energy metabolism

Reactions
3-Phospho-D-glyceroyl phosphate => D-Glyceraldehyde 3-phosphate. D-Glyceraldehyde 3-phosphate + Orthophosphate + NAD+ <=> 3-Phospho-D-glyceroyl phosphate + NADH + H+ (R01061, EC 1.2.1.12). Catalysed by glyceraldehyde 3-phosphate dehydrogenase (phosphorylating): gap (JCM17484A_14450).
